Spermidine biosynthesis in Candidatus Galacturonatibacter soehngenii

Class: Amine and polyamine biosynthesis. Proteins placed by automatic annotation (unreviewed entries).

Sub-pathway: spermidine from putrescine
Step 1 of 1: spermidine synthase (EC 2.5.1.16). Genes: speE (F7O84_01810, A0A7V7QNH7)
  S-adenosyl 3-(methylsulfanyl)propylamine + putrescine = S-methyl-5'-thioadenosine + spermidine + H(+) [RHEA:12721]
